Organism: Bradyrhizobium rifense. Proteins placed by automatic annotation (unreviewed entries).

Member: mannonate dehydratase (EC 4.2.1.8). Genes: FXB40_28130 (A0A5D3K7Y3), uxuA (FXB40_14815, A0A5D3KSJ9)
  D-mannonate = 2-dehydro-3-deoxy-D-gluconate + H2O [RHEA:20097]

Pathway: pentose and glucuronate interconversion (carbohydrate metabolism) in Bradyrhizobium rifense.
